7-cyano-7-deazaguanine biosynthesis in Variimorphobacter saccharofermentans

Class: Purine metabolism. Proteins placed by automatic annotation (unreviewed entries).

Member: 6-carboxytetrahydropterin synthase (EC 4.1.2.50). Genes: H0486_06315 (A0A839JYP7), H0486_06290 (A0A839K0M7), H0486_16415 (A0A839K4B5)
  7,8-dihydroneopterin 3'-triphosphate + H2O = 6-carboxy-5,6,7,8-tetrahydropterin + triphosphate + acetaldehyde + 2 H(+) [RHEA:27966]
